A KEGG organism pathway
Organism: Methanothermococcus jasoni (Prokaryotes > Archaea > Methanobacteriota > Methanothermococcus)
Projected from a reference pathway through KEGG orthologs, so not all of it need apply to this organism.
Only part of this genome's gene assignments is listed here.

[Reactions]
* Pyruvate => (S)-2-Acetolactate. (S)-2-Acetolactate + CO2 <=> 2 Pyruvate (R00226, EC 2.2.1.6). Catalysed by acetolactate synthase I/III small subunit: ilvN (Mjas_01620).
* Pyruvate => Acetyl-CoA. 2 Reduced ferredoxin + Acetyl-CoA + CO2 + 2 H+ <=> 2 Oxidized ferredoxin + Pyruvate + CoA (R01196, EC 1.2.7.11). Catalysed by 2-oxoglutarate/2-oxoacid ferredoxin oxidoreductase subunit beta: Mjas_08200.

The pathway described above: Butanoate metabolism - Methanothermococcus jasoni
KEGG pathway meax00650
Class: Metabolism > Carbohydrate metabolism
